# Phosphoglycerate mutase 2 (Pgam2, UniProt P16290)

Organism: Rattus norvegicus
EC: 5.4.2.11; 5.4.2.4

## Reactions catalysed
3-Phosphoglyceric acid <=> 2-Phospho-D-glyceric acid

## Function
Interconversion of 3- and 2-phosphoglycerate with 2,3-bisphosphoglycerate as the primer of the reaction. Can also catalyze the reaction of EC 5.4.2.4 (synthase), but with a reduced activity.